Acylcarnitine 3-hydroxytridecanoylcarnitine (SMP0124099, PW125555)

Organism: Homo sapiens
Category: Metabolite Pathway / Metabolic

Description:
3-hydroxytridecanoylcarnitine is an acylcarnitine. The general role of acylcarnitines is to transport acyl-groups, organic acids and fatty acids, from the cytoplasm into the mitochondria so that they can be broken down to produce energy. As part of this process, 3-hydroxytridecanoic acid is first transported into the cell via the long-chain fatty acid transport protein 1 (FATP1). Once inside the cell it undergoes a reaction to form an acyl-CoA derivative called 3-hydroxytridecanoyl-CoA. This reaction is facilitated by the long-chain fatty-acid CoA ligase 1 protein, which adds a CoA moiety to appropriate acyl groups. Many acyl-CoA groups will then further react with other zwitterionic compounds such as carnitine (to form acylcarnitines) and amino acids (to form acyl amides). The carnitine needed to form acylcarnitines inside the cell is transported into the cell by the organic cation/carnitine transporter 2. In forming an acylcarnitine derivative, 3-hydroxytridecanoyl-CoA reacts with L-carnitine to form 3-hydroxytridecanoylcarnitine. This reaction is catalyzed by carnitine O-palmitoyltransferase. This enzyme resides in the mitochondrial outer membrane. While this reaction takes place, the 3-hydroxytridecanoylcarnitine is moved into the mitochondrial intermembrane space. Following the reaction, the newly synthesized acylcarnitine is transported into the mitochondrial matrix by a mitochondrial carnitine/acylcarnitine carrier protein found in the mitochondrial inner membrane. Once in the matrix, 3-hydroxytridecanoylcarnitine can react with the carnitine O-palmitoyltransferase 2 enzyme found in the mitochondrial inner membrane to once again form 3-hydroxytridecanoyl-CoA and L-carnitine. 3-hydroxytridecanoyl-CoA then enters into the mitochondrial beta-oxidation pathway to form aceytl-CoA. Acetyl-CoA can go on to enter the TCA cycle, or it can react with L-carnitine to form L-acetylcarnitine in a reaction catalyzed by Carnitine O-acetyltransferase. This reaction can occur in both directions, and L-acetylcarnitine and CoA can react to form acetyl-CoA and L-carnitine in certain circumstances. Finally, acetyl-CoA in the cytosol can be catalyzed by acetyl-CoA carboxylase 1 to form malonyl-CoA, which inhibits the action of carnitine O-palmitoyltransferase 1, thereby preventing 3-hydroxytridecanoylcarnitine from forming and thereby preventing it from being transported into the mitochondria.

Proteins:
Carnitine O-palmitoyltransferase 1, liver isoform (CPT1A, P50416); Long-chain fatty acid transport protein 1 (SLC27A1, Q6PCB7); Mitochondrial carnitine/acylcarnitine carrier protein (SLC25A20, O43772); Long-chain-fatty-acid--CoA ligase 1 (ACSL1, P33121); Acetyl-CoA carboxylase 1 (ACACA, Q13085); Malonyl-CoA decarboxylase, mitochondrial (MLYCD, O95822); Carnitine O-palmitoyltransferase 2, mitochondrial (CPT2, P23786); Carnitine O-acetyltransferase (CRAT, P43155); Transporter

Genes in the diagram:
SLC22A5

Compounds and other labels in the diagram:
Acetyl-CoA; Adenosine monophosphate; Adenosine triphosphate; Biotin; Carbon dioxide; Coenzyme A; Fatty Acids; L-Acetylcarnitine; L-Carnitine; Magnesium; Malonyl-CoA; Manganese; Pyrophosphate

Reactions among these elements:
1. Malonyl-CoA => Acetyl-CoA + Carbon dioxide; enzyme: Malonyl-CoA decarboxylase, mitochondrial (MLYCD)
2. Acetyl-CoA + L-Carnitine <=> L-Acetylcarnitine + Coenzyme A; enzyme: Carnitine O-acetyltransferase (CRAT)
3. L-Acetylcarnitine + L-Carnitine => Acetyl-CoA + Coenzyme A; enzyme: Carnitine O-acetyltransferase (CRAT)
4. Acetyl-CoA => Malonyl-CoA; enzyme: Acetyl-CoA carboxylase 1 (ACACA)

References:
PMID 1607358, PMID 8584017, PMID 14702039, PMID 12189492, PMID 7892212